Fructose and mannose metabolism in Corynebacterium pseudotuberculosis C231
Subsystem of EMBL GEMs Corynebacterium pseudotuberculosis C231, a genome-scale metabolic model of Corynebacterium pseudotuberculosis C231. It holds 3 reactions and 2 genes.
The model file names no subsystems; reactions are grouped by the subsystem or pathway that their identifiers have in BiGG, VMH, KEGG or MetaCyc, so a group may be only a fragment of its pathway.

reaction | equation | compartment | EC | gene rule | PMID
FBA2: D Fructose 1 phosphate D glyceraldehyde 3 phosphate lyase | D-Fructose 1-phosphate ⇌ Dihydroxyacetone phosphate + D-Glyceraldehyde | cytosol | 4.1.2.13 | - | -
MAN1PT: Mannose 1 phosphate guanylyltransferase | GTP + H+ + D-Mannose 1-phosphate → GDP-D-mannose + Diphosphate | cytosol | 2.7.7.13 | manB | -
SBTD_D2: D sorbitol dehydrogenase  D fructose producing | NAD+ + D-Sorbitol → D-Fructose + H+ + NADH | cytosol | 1.1.1.15 | WP_013241001.1 | -

Genes: manB, WP_013241001.1